Lipoprotein biosynthesis (diacylglyceryl transfer) in Janthinobacterium psychrotolerans

Class: Protein modification. Proteins placed by automatic annotation (unreviewed entries).

Member: phosphatidylglycerol--prolipoprotein diacylglyceryl transferase (EC 2.5.1.145). Genes: lgt (ASR47_1012103, A0A1A7C550)
  L-cysteinyl-[prolipoprotein] + a 1,2-diacyl-sn-glycero-3-phospho-(1'-sn-glycerol) = an S-1,2-diacyl-sn-glyceryl-L-cysteinyl-[prolipoprotein] + sn-glycerol 1-phosphate + H(+) [RHEA:56712]
